Pyridoxal 5'-phosphate salvage in Rissa tridactyla

Class: Cofactor metabolism. Proteins placed by automatic annotation (unreviewed entries).

Sub-pathway: pyridoxal 5'-phosphate from pyridoxal
Step 1 of 1: pyridoxal kinase (EC 2.7.1.35). Genes: Pdxk (RISTRI_R08226, A0A7L3SWI5)
  pyridoxal + ATP = pyridoxal 5'-phosphate + ADP + H(+) [RHEA:10224]
  pyridoxine + ATP = pyridoxine 5'-phosphate + ADP + H(+) [RHEA:25108]
  pyridoxamine + ATP = pyridoxamine 5'-phosphate + ADP + H(+) [RHEA:25104]

Not placed at a step:
Other members. Genes: Pnpo (RISTRI_R14689, A0A7L3TCQ4)
